One subsystem of Gut microbiome atlas model msp_0226, a genome-scale metabolic model of Desulfovibrionaceae bacterium CIM:MAG 900 (metagenomic species pangenome msp_0226): 3 reactions.
The model file names no subsystems; reactions are grouped by the subsystem or pathway that their identifiers have in BiGG, VMH, KEGG or MetaCyc, so a group may be only a fragment of its pathway.

- ATP + H+ + Lipoate <=> PPi + Lipoyl-AMP in the cytosol. ATP:lipoate adenylyltransferase (EC 2.7.7.63), no gene assigned.
- Lipoyl-AMP + Apoprotein => AMP + H+ + Protein N6-(lipoyl)lysine in the cytosol. rxn07585 (EC 2.7.7.63), no gene assigned.
- 2 S-Adenosyl-L-methionine + 2 S + Protein N6-(octanoyl)lysine => 2 L-Methionine + 2 5'-Deoxyadenosine + Protein N6-(lipoyl)lysine in the cytosol. protein N6-(octanoyl)lysine:sulfur sulfurtransferase (EC 2.8.1.8), no gene assigned.

Subsystem: Lipoic acid metabolism